# Steroid degradation - Mycobacterium gallinarum
KEGG pathway mgau00984
Organism: Mycobacterium gallinarum (Prokaryotes > Bacteria > Actinomycetota > Mycobacterium)
Derived from the reference map by orthology, which does not show that the pathway is active here.
Class: Metabolism > Xenobiotics biodegradation and metabolism

Reactions:
  Cholesterol => Cholest-4-en-3-one. Cholesterol + Oxygen <=> Cholest-4-en-3-one + Hydrogen peroxide (R01459, EC 1.1.3.6). Catalysed by cholesterol oxidase: MGALJ_05000, MGALJ_56320.
  Cholest-4-en-3-one => Delta4-Dafachronic acid. Cholest-4-en-3-one + 6 Reduced ferredoxin + 6 H+ + 3 Oxygen <=> Delta4-Dafachronic acid + 6 Oxidized ferredoxin + 4 H2O (R11357, EC 1.14.15.29). Catalysed by cholest-4-en-3-one 26-monooxygenase: MGALJ_01050, MGALJ_16000, MGALJ_37000, MGALJ_38180.
  Androstenedione => Androsta-1,4-diene-3,17-dione. Androstenedione + Acceptor <=> Androsta-1,4-diene-3,17-dione + Reduced acceptor (R09884, EC 1.3.99.4). Catalysed by 3-oxosteroid 1-dehydrogenase: MGALJ_02530, MGALJ_18150, MGALJ_23040, MGALJ_26320, ksdD (MGALJ_38010).
  Androsta-1,4-diene-3,17-dione => 9alpha-Hydroxyandrosta-1,4-diene-3,17-dione. Androsta-1,4-diene-3,17-dione + 2 Reduced ferredoxin + 2 H+ + Oxygen <=> 9alpha-Hydroxyandrosta-1,4-diene-3,17-dione + 2 Oxidized ferredoxin + H2O (R09860, EC 1.14.15.30). Catalysed by 3-ketosteroid 9alpha-monooxygenase subunit A: MGALJ_04040, MGALJ_04550, MGALJ_23030, MGALJ_30410, MGALJ_31940, kshA (MGALJ_37890); 3-ketosteroid 9alpha-monooxygenase subunit B: MGALJ_25620, kshB (MGALJ_38590).
  3-Hydroxy-9,10-secoandrosta-1,3,5(10)-triene-9,17-dione => 3,4-Dihydroxy-9,10-secoandrosta-1,3,5(10)-triene-9,17-dione. 3-Hydroxy-9,10-secoandrosta-1,3,5(10)-triene-9,17-dione + Reduced FMN + Oxygen <=> 3,4-Dihydroxy-9,10-secoandrosta-1,3,5(10)-triene-9,17-dione + FMN + H2O (R09819, EC 1.14.14.12). Catalysed by 3-hydroxy-9,10-secoandrosta-1,3,5(10)-triene-9,17-dione monooxygenase: MGALJ_22840, MGALJ_24570, MGALJ_24580, MGALJ_38580, MGALJ_59460; 3-hydroxy-9,10-secoandrosta-1,3,5(10)-triene-9,17-dione monooxygenase reductase component: MGALJ_38550.
  3,4-Dihydroxy-9,10-secoandrosta-1,3,5(10)-triene-9,17-dione => 3-Hydroxy-5,9,17-trioxo-4,5:9,10-disecoandrosta-1(10),2-dien-4-oate. 3,4-Dihydroxy-9,10-secoandrosta-1,3,5(10)-triene-9,17-dione + Oxygen <=> 3-Hydroxy-5,9,17-trioxo-4,5:9,10-disecoandrosta-1(10),2-dien-4-oate (R04597, EC 1.13.11.25). Catalysed by 3,4-dihydroxy-9,10-secoandrosta-1,3,5(10)-triene-9,17-dione 4,5-dioxygenase: MGALJ_22850, MGALJ_38560.
  3-Hydroxy-5,9,17-trioxo-4,5:9,10-disecoandrosta-1(10),2-dien-4-oate => 3-[(3aS,4S,7aS)-7a-Methyl-1,5-dioxo-octahydro-1H-inden-4-yl]propanoate. 3-Hydroxy-5,9,17-trioxo-4,5:9,10-disecoandrosta-1(10),2-dien-4-oate + H2O <=> 3-[(3aS,4S,7aS)-7a-Methyl-1,5-dioxo-octahydro-1H-inden-4-yl]propanoate + (2Z,4Z)-2-Hydroxyhexa-2,4-dienoate (R09883, EC 3.7.1.17). Catalysed by 4,5:9,10-diseco-3-hydroxy-5,9,17-trioxoandrosta-1(10),2-diene-4-oate hydrolase: MGALJ_07320, MGALJ_38570.
  3-[(3aS,4S,7aS)-7a-Methyl-1,5-dioxo-octahydro-1H-inden-4-yl]propanoate => 3-[(3aS,4S,7aS)-7a-Methyl-1,5-dioxo-octahydro-1H-inden-4-yl]propanoyl-CoA. ATP + 3-[(3aS,4S,7aS)-7a-Methyl-1,5-dioxo-octahydro-1H-inden-4-yl]propanoate + CoA <=> AMP + Diphosphate + 3-[(3aS,4S,7aS)-7a-Methyl-1,5-dioxo-octahydro-1H-inden-4-yl]propanoyl-CoA (R10769, EC 6.2.1.41). Catalysed by HIP---CoA ligase: MGALJ_25030, fadD3 (MGALJ_38370).
  3-[(3aS,4S,7aS)-7a-Methyl-1,5-dioxo-octahydro-1H-inden-4-yl]propanoyl-CoA <=> 3-[(3aS,4S,5R,7aS)-5-Hydroxy-7a-methyl-1-oxooctahydro-1H-inden-4-yl]propanoyl-CoA (R13475, EC 1.1.-.-). Catalysed by hydroxylacyl dehydrogenase: MGALJ_38350.
  3-[(3aS,4S,5R,7aS)-5-Hydroxy-7a-methyl-1-oxooctahydro-1H-inden-4-yl]propanoyl-CoA => (2E)-3-[(3aS,4S,5R,7aS)-5-Hydroxy-7a-methyl-1-oxooctahydro-1H-inden-4-yl]prop-2-enoyl-CoA. 3-[(3aS,4S,5R,7aS)-5-Hydroxy-7a-methyl-1-oxooctahydro-1H-inden-4-yl]propanoyl-CoA + Acceptor <=> (2E)-3-[(3aS,4S,5R,7aS)-5-Hydroxy-7a-methyl-1-oxooctahydro-1H-inden-4-yl]prop-2-enoyl-CoA + Reduced acceptor (R13476, EC 1.3.99.-). Catalysed by 5OH-HIP-CoA dehydrogenase: MGALJ_38400; 5OH-HIP-CoA dehydrogenase: MGALJ_38360.
  (2E)-3-[(3aS,4S,5R,7aS)-5-Hydroxy-7a-methyl-1-oxooctahydro-1H-inden-4-yl]prop-2-enoyl-CoA => 3-[(3aS,4S,5R,7aS)-5-Hydroxy-7a-methyl-1-oxooctahydro-1H-inden-4-yl]-3-hydroxypropanoyl-CoA. (2E)-3-[(3aS,4S,5R,7aS)-5-Hydroxy-7a-methyl-1-oxooctahydro-1H-inden-4-yl]prop-2-enoyl-CoA + H2O <=> 3-[(3aS,4S,5R,7aS)-5-Hydroxy-7a-methyl-1-oxooctahydro-1H-inden-4-yl]-3-hydroxypropanoyl-CoA (R13477, EC 4.2.1.-). Catalysed by enoyl-CoA hydratase: MGALJ_03000, MGALJ_04160.
  3-[(3aS,4S,5R,7aS)-5-Hydroxy-7a-methyl-1-oxooctahydro-1H-inden-4-yl]-3-hydroxypropanoyl-CoA <=> 3-[(3aS,4S,5R,7aS)-5-Hydroxy-7a-methyl-1-oxooctahydro-1H-inden-4-yl]-3-oxopropanoyl-CoA (R13478). Catalysed by 3-hydroxyl acyl-CoA dehydrogenase: MGALJ_30600, MGALJ_38240.
  3-[(3aS,4S,5R,7aS)-5-Hydroxy-7a-methyl-1-oxooctahydro-1H-inden-4-yl]-3-oxopropanoyl-CoA => Acetyl-CoA + (3aS,4S,5R,7aS)-5-Hydroxy-7a-methyl-1-oxooctahydro-1H-indene-4-carboxyl-CoA. 3-[(3aS,4S,5R,7aS)-5-Hydroxy-7a-methyl-1-oxooctahydro-1H-inden-4-yl]-3-oxopropanoyl-CoA + CoA <=> (3aS,4S,5R,7aS)-5-Hydroxy-7a-methyl-1-oxooctahydro-1H-indene-4-carboxyl-CoA + Acetyl-CoA (R13479, EC 2.3.1.16). Catalysed by acetyl-CoA acyltransferase: MGALJ_11020, MGALJ_25880, MGALJ_29580, ltp1_1 (MGALJ_31800), ltp1_2 (MGALJ_33690), fadA5 (MGALJ_38190), fadA6 (MGALJ_38330).
  (3aS,4S,5R,7aS)-5-Hydroxy-7a-methyl-1-oxooctahydro-1H-indene-4-carboxyl-CoA <=> (7aS)-7a-Methyl-1,5-dioxo-2,3,5,6,7,7a-hexahydro-1H-indene-4-carboxyl-CoA (R13480). Catalysed by hydroxylacyl dehydrogenase: MGALJ_38350; acyl-CoA dehydrogenase: MGALJ_38290.
  (7aS)-7a-Methyl-1,5-dioxo-2,3,5,6,7,7a-hexahydro-1H-indene-4-carboxyl-CoA => (3R)-2-(2-carboxyethyl)-3-methyl-6-oxocyclohex-1-ene-1-carboxyl-CoA. (7aS)-7a-Methyl-1,5-dioxo-2,3,5,6,7,7a-hexahydro-1H-indene-4-carboxyl-CoA + H2O <=> (3R)-2-(2-carboxyethyl)-3-methyl-6-oxocyclohex-1-ene-1-carboxyl-CoA (R13481, EC 4.1.-.-). Catalysed by HIEC-CoA hydrolase: MGALJ_38260.
  (3R)-2-(2-carboxyethyl)-3-methyl-6-oxocyclohex-1-ene-1-carboxyl-CoA => 9-Carboxy-6-methyl-3,7-dioxononanoyl-CoA. (3R)-2-(2-carboxyethyl)-3-methyl-6-oxocyclohex-1-ene-1-carboxyl-CoA + H2O <=> 9-Carboxy-6-methyl-3,7-dioxononanoyl-CoA (R13482, EC 4.1.-.-). Catalysed by COCHEA-CoA hydrolase alpha subunit: MGALJ_38270; COCHEA-CoA hydrolase beta subunit: MGALJ_38280.
  9-Carboxy-6-methyl-3,7-dioxononanoyl-CoA => Acetyl-CoA + 7-Carboxy-4-methyl-5-oxoheptanoyl-CoA. 9-Carboxy-6-methyl-3,7-dioxononanoyl-CoA + CoA <=> 7-Carboxy-4-methyl-5-oxoheptanoyl-CoA + Acetyl-CoA (R13483, EC 2.3.1.16). Catalysed by acetyl-CoA acyltransferase: MGALJ_11020, MGALJ_25880, MGALJ_29580, ltp1_1, ltp1_2, fadA5, fadA6.
  7-Carboxy-4-methyl-5-oxoheptanoyl-CoA => (2E)-7-Carboxy-4-methyl-5-oxohept-2-enoyl-CoA. 7-Carboxy-4-methyl-5-oxoheptanoyl-CoA + Acceptor <=> (2E)-7-Carboxy-4-methyl-5-oxohept-2-enoyl-CoA + Reduced acceptor (R13484, EC 1.3.99.-). Catalysed by acyl-CoA dehydrogenase: MGALJ_38380; acyl-CoA dehydrogenase: MGALJ_38390.
  (2E)-7-Carboxy-4-methyl-5-oxohept-2-enoyl-CoA => 7-Carboxy-3-hydroxy-4-methyl-5-oxoheptanoyl-CoA. (2E)-7-Carboxy-4-methyl-5-oxohept-2-enoyl-CoA + H2O <=> 7-Carboxy-3-hydroxy-4-methyl-5-oxoheptanoyl-CoA (R13485, EC 4.2.1.-). Catalysed by enoyl-CoA hydratase: echA13_1 (MGALJ_03440), echA13_2 (MGALJ_23730), MGALJ_26040, MGALJ_37450.
  Delta4-Dafachronic acid => (25S)-3-Oxocholest-4-en-26-oyl-CoA. ATP + Delta4-Dafachronic acid + CoA <=> AMP + Diphosphate + (25S)-3-Oxocholest-4-en-26-oyl-CoA (R10770, EC 6.2.1.42). Catalysed by 3-oxocholest-4-en-26-oate---CoA ligase: MGALJ_04390, MGALJ_04520, MGALJ_37760.
  (25S)-3-Oxocholest-4-en-26-oyl-CoA => 3-Oxocholest-4,24-dien-26-oyl-CoA. (25S)-3-Oxocholest-4-en-26-oyl-CoA + Acceptor <=> 3-Oxocholest-4,24-dien-26-oyl-CoA + Reduced acceptor (R13463, EC 1.3.99.-). Catalysed by 3-oxocholest-4-en-26-oyl-CoA dehydrogenase alpha subunit: MGALJ_00980, fadE26 (MGALJ_02960), MGALJ_37630; 3-oxocholest-4-en-26-oyl-CoA dehydrogenase beta subunit: MGALJ_02930, MGALJ_37640.
  Cholest-4-en-3-one => (25R)-3-Oxocholest-4-en-26-oate. Cholest-4-en-3-one + 6 Reduced [2Fe-2S] ferredoxin + 3 Oxygen <=> (25R)-3-Oxocholest-4-en-26-oate + 6 Oxidized [2Fe-2S] ferredoxin + 4 H2O (R11361, EC 1.14.15.28). Catalysed by cholest-4-en-3-one 26-monooxygenase: cyp142 (MGALJ_37780).
  (25R)-3-Oxocholest-4-en-26-oate => (25R)-3-Oxocholest-4-en-26-oyl-CoA. (25R)-3-Oxocholest-4-en-26-oate + ATP + CoA <=> (25R)-3-Oxocholest-4-en-26-oyl-CoA + AMP + Diphosphate (R13461, EC 6.2.1.42). Catalysed by 3-oxocholest-4-en-26-oate---CoA ligase: MGALJ_04390, MGALJ_04520, MGALJ_37760.
  (25R)-3-Oxocholest-4-en-26-oyl-CoA <=> (25S)-3-Oxocholest-4-en-26-oyl-CoA (R13462, EC 5.1.99.4). Catalysed by alpha-methylacyl-CoA racemase: MGALJ_29440, far (MGALJ_36010).
  Cholesterol => Cholest-4-en-3-one. Cholesterol + NAD+ <=> Cholest-4-en-3-one + NADH + H+ (R09920, EC 1.1.1.145, 5.3.3.1). Catalysed by 3beta-hydroxy-Delta5-steroid dehydrogenase / steroid Delta-isomerase: MGALJ_31210.
  5-Androstene-3,17-dione <=> Androstenedione (R09955, EC 5.3.3.1). Catalysed by steroid Delta-isomerase: MGALJ_31460, MGALJ_37140, MGALJ_37850.
  3,24-Dioxocholest-4-en-26-oyl-CoA => Propanoyl-CoA + 3-Oxochol-4-en-24-oyl-CoA. 3,24-Dioxocholest-4-en-26-oyl-CoA + CoA <=> 3-Oxochol-4-en-24-oyl-CoA + Propanoyl-CoA (R13467, EC 2.3.1.16). Catalysed by acetyl-CoA acyltransferase: MGALJ_11020, MGALJ_25880, MGALJ_29580, ltp1_1, ltp1_2, fadA5, fadA6.
  3-Oxochol-4-en-24-oyl-CoA => 3-Oxochol-4,22-dien-24-oyl-CoA. 3-Oxochol-4-en-24-oyl-CoA + Acceptor <=> 3-Oxochol-4,22-dien-24-oyl-CoA + Reduced acceptor (R13468, EC 1.3.99.-). Catalysed by 3-oxochol-4-en-24-oyl-CoA dehydrogenase: MGALJ_38610.
  3-Oxochol-4,22-dien-24-oyl-CoA => (22S)-Hydroxy-3-oxochol-4-en-24-oyl-CoA. 3-Oxochol-4,22-dien-24-oyl-CoA + H2O <=> (22S)-Hydroxy-3-oxochol-4-en-24-oyl-CoA (R13469). Catalysed by 3-oxochol-4,22-dien-24-oyl-CoA hydratase (S-form): MGALJ_38020.
  (22S)-Hydroxy-3-oxochol-4-en-24-oyl-CoA => 3,22-Dioxochol-4-en-24-oyl-CoA. (22S)-Hydroxy-3-oxochol-4-en-24-oyl-CoA + NAD+ <=> 3,22-Dioxochol-4-en-24-oyl-CoA + NADH + H+ (R13470, EC 1.1.1.-). Catalysed by (22S)-hydroxy-3-oxochol-4-en-24-oyl-CoA dehydrogenase: fabG_6 (MGALJ_37610).
  3,22-Dioxochol-4-en-24-oyl-CoA => Acetyl-CoA + 3-Oxopregnene-20-carboxyl-CoA. 3,22-Dioxochol-4-en-24-oyl-CoA + CoA <=> 3-Oxopregnene-20-carboxyl-CoA + Acetyl-CoA (R13471, EC 2.3.1.16). Catalysed by acetyl-CoA acyltransferase: MGALJ_11020, MGALJ_25880, MGALJ_29580, ltp1_1, ltp1_2, fadA5, fadA6.
  3-Oxopregnene-20-carboxyl-CoA => 3-Oxo-4,17-pregnadiene-20-carboxyl-CoA. 3-Oxopregnene-20-carboxyl-CoA + Acceptor <=> 3-Oxo-4,17-pregnadiene-20-carboxyl-CoA + Reduced acceptor (R13472). Catalysed by 3-oxo-4-pregnene-20-carboxyl-CoA dehydrogenase alpha subunit: MGALJ_38170; 3-oxo-4-pregnene-20-carboxyl-CoA dehydrogenase beta subunit: fadE29 (MGALJ_38160).
  3-Oxo-4,17-pregnadiene-20-carboxyl-CoA => 17-Hydroxy-3-oxo-4-pregnene-20-carboxyl-CoA. 3-Oxo-4,17-pregnadiene-20-carboxyl-CoA + H2O <=> 17-Hydroxy-3-oxo-4-pregnene-20-carboxyl-CoA (R13473, EC 4.2.1.-). Catalysed by 3-oxo-4,17-pregnadiene-20-carboxyl-CoA hydratase alpha subunit: MGALJ_38150; 3-oxo-4,17-pregnadiene-20-carboxyl-CoA hydratase beta subunit: MGALJ_38140.
  17-Hydroxy-3-oxo-4-pregnene-20-carboxyl-CoA => Propanoyl-CoA + Androstenedione. 17-Hydroxy-3-oxo-4-pregnene-20-carboxyl-CoA <=> Androstenedione + Propanoyl-CoA (R13474, EC 4.1.3.-). Catalysed by 17-hydroxy-3-oxo-4-pregnene-20-carboxyl-CoA lyase: ltp2 (MGALJ_38130).
